MapMan bin: Protein biosynthesis > aminoacyl-tRNA synthetase activities > methionine-tRNA ligase
Species: Phyllostachys edulis
Database: MapMan bin assignment (PLAZA 5.0)
Identifier: 17.2.14
Parent bin: Protein biosynthesis > aminoacyl-tRNA synthetase activities

Genes assigned to this bin (7):
- PH02Gene19788
- PH02Gene32636
- PH02Gene09486
- PH02Gene03689
- PH02Gene46684
- PH02Gene08330
- PH02Gene11725
